External stimuli response > pathogen > effector-triggered immunity (ETI) network > TNL-mediated effector-triggered immunity > effector receptor (NLR)
Sequoiadendron giganteum, MapMan bin assignment (PLAZA 5.0)

Identifier: 26.9.2.1.1
Parent bin: External stimuli response > pathogen > effector-triggered immunity (ETI) network > TNL-mediated effector-triggered immunity

Genes assigned to this bin (17):
SEGI_39610, SEGI_12021, SEGI_35225, SEGI_25128, SEGI_28095, SEGI_39285, SEGI_34051, SEGI_19059, SEGI_35254, SEGI_20355, SEGI_06560, SEGI_34007, SEGI_04239, SEGI_38378, SEGI_23535, SEGI_19689, SEGI_22312
